Prephenate biosynthesis in Desulfovibrio legallii

Class: Metabolic intermediate biosynthesis. Proteins placed by automatic annotation (unreviewed entries).

Sub-pathway: prephenate from chorismate
Step 1 of 1: chorismate mutase (EC 5.4.99.5); prephenate dehydratase (EC 4.2.1.51). Genes: SAMN05192586_10220 (A0A1G7IPH5), pheA (EB812_04915, A0A6H3FCT4)
  chorismate = prephenate [RHEA:13897]
  prephenate + H(+) = 3-phenylpyruvate + CO2 + H2O [RHEA:21648]
